Clusters of the STRING functional association network
Organism: Bifidobacterium coryneforme

Mixed, incl. Pentose metabolic process, and RNA-DNA hybrid ribonuclease activity: lepB, bcor_RS01415, bcor_RS01420, bcor_RS01425, araA, bcor_RS01435, bcor_RS01440, bcor_RS01770, bcor_RS01785, xylA, bcor_RS02250
Mixed, incl. RNA-DNA hybrid ribonuclease activity, and Carbohydrate kinase, FGGY, C-terminal: lepB, bcor_RS01415, bcor_RS01420, bcor_RS01425, bcor_RS01435, bcor_RS01440
Pentose metabolic process: araA, bcor_RS01770, bcor_RS01785, xylA, bcor_RS02250
Mixed, incl. Cysteine and methionine metabolism, and NlpA lipoprotein: bcor_RS03555, metE, bcor_RS03565, bcor_RS03570, bcor_RS03575, bcor_RS03580, bcor_RS03585, bcor_RS03590, hemW, lepA-2, bcor_RS04130, metK, bcor_RS04950, bcor_RS04955, bcor_RS04960, metN, luxS, bcor_RS07430, bcor_RS05585, bcor_RS05590, bcor_RS05595, bcor_RS05600, bcor_RS05910, mtnN, metAA
Mixed, incl. Sulfur amino acid metabolic process, and NlpA lipoprotein: bcor_RS03555, metE, bcor_RS04130, metK, bcor_RS04950, bcor_RS04955, bcor_RS04960, metN, luxS, bcor_RS07430, bcor_RS05585, bcor_RS05590, bcor_RS05595, bcor_RS05600, bcor_RS05910, mtnN, metAA
Homoserine metabolic process, and Methionine metabolic process: bcor_RS03555, metE, bcor_RS04130, metK, bcor_RS05910, metAA
Mixed, incl. Amino acid salvage, and Amidohydrolase family: luxS, bcor_RS05585, bcor_RS05590, bcor_RS05595, bcor_RS05600, mtnN
Large ribosomal subunit, and Ribosome: rpmH, rpmI, rpmJ, rpmD, rplR, rplA
Mixed, incl. Mtb iron assimilation by chelation, and Methyltransferase complex: bcor_RS03565, bcor_RS03570, bcor_RS03575, bcor_RS03580, bcor_RS03585, bcor_RS03590
Mixed, incl. Mtb iron assimilation by chelation, and Alpha/beta knot methyltransferases: bcor_RS03645, ybeY, bcor_RS07650, bcor_RS03660, bcor_RS03665, bcor_RS03675, bcor_RS03680, bcor_RS03685, bcor_RS05700, bcor_RS05705
Mixed, incl. HIT-like superfamily, and PUA-like superfamily: bcor_RS03645, ybeY, bcor_RS07650, bcor_RS03660, bcor_RS03665
Mixed, incl. tRNA processing, and Horizontal gene transfer: bcor_RS06990, miaB, miaA, bcor_RS02540, bcor_RS02545, bcor_RS02895, bcor_RS02900, bcor_RS02905, bcor_RS02920, bcor_RS07230, tsaE, tsaB, rimI, tsaD, rlmN, bcor_RS03955, bcor_RS03960, bcor_RS03965, bcor_RS04135, bcor_RS07395, bcor_RS04145, bcor_RS07250, bcor_RS04175, bcor_RS04180, bcor_RS04185, bcor_RS06500, bcor_RS06505, bcor_RS06515
Mixed, incl. tRNA threonylcarbamoyladenosine modification, and Horizontal gene transfer: bcor_RS02895, bcor_RS02900, bcor_RS02905, bcor_RS02920, bcor_RS07230, tsaE, tsaB, rimI, tsaD, bcor_RS03955, bcor_RS03960, bcor_RS03965, bcor_RS04135, bcor_RS07395, bcor_RS04145, bcor_RS07250
tRNA threonylcarbamoyladenosine modification, and Horizontal gene transfer: bcor_RS07230, tsaE, tsaB, rimI, tsaD
Mixed, incl. Vitamin B6 metabolism, and Horizontal gene transfer: bcor_RS03955, bcor_RS03960, bcor_RS03965, bcor_RS04135, bcor_RS07395, bcor_RS04145, bcor_RS07250
Mixed, incl. Elp3/MiaA/NifB-like, radical SAM core domain, and Carboxylic acid catabolic process: bcor_RS06990, miaB, miaA, bcor_RS02540, bcor_RS02545, rlmN, bcor_RS04175, bcor_RS04180, bcor_RS04185, bcor_RS06500, bcor_RS06505, bcor_RS06515
Mixed, incl. Elp3/MiaA/NifB-like, radical SAM core domain, and Peroxiredoxin activity: bcor_RS06990, miaB, miaA, bcor_RS02540, bcor_RS02545, rlmN, bcor_RS04175
Mixed, incl. Coiled coil, and Thioredoxin-like superfamily: bcor_RS06980, bcor_RS07000, bcor_RS00980, bcor_RS01150, bcor_RS01330, bcor_RS01620, bcor_RS01625, bcor_RS01630, bcor_RS01675, bcor_RS01685, bcor_RS01690, bcor_RS01940, bcor_RS01950, bcor_RS01955, bcor_RS07195, bcor_RS02005, bcor_RS02095, bcor_RS02160, bcor_RS02220, bcor_RS02645, bcor_RS03270, bcor_RS03475, bcor_RS03970, bcor_RS03975, bcor_RS04045, bcor_RS04480, bcor_RS05170, ftsX, ftsE, BCOR_1052, bcor_RS05305, bcor_RS07295, ftsH, tilS, bcor_RS05330, bcor_RS05335, bcor_RS05340, bcor_RS05345, bcor_RS05395, bcor_RS05400, bcor_RS05410, bcor_RS05480, bcor_RS05485, bcor_RS05490, bcor_RS05555, bcor_RS05575, bcor_RS05990, bcor_RS05995, bcor_RS06000, bcor_RS06080, bcor_RS06135, bcor_RS06270, bcor_RS06275, bcor_RS06280, bcor_RS06550, bcor_RS06575, ppk, bcor_RS06670, bcor_RS06675
Mixed, incl. Coiled coil, and Thioredoxin-like superfamily: bcor_RS06980, bcor_RS07000, bcor_RS00980, bcor_RS01150, bcor_RS01330, bcor_RS01620, bcor_RS01625, bcor_RS01630, bcor_RS01675, bcor_RS01685, bcor_RS01690, bcor_RS01940, bcor_RS01950, bcor_RS01955, bcor_RS07195, bcor_RS02005, bcor_RS02095, bcor_RS02160, bcor_RS02220, bcor_RS02645, bcor_RS03270, bcor_RS03475, bcor_RS03970, bcor_RS03975, bcor_RS04045, bcor_RS04480, bcor_RS05170, ftsX, ftsE, BCOR_1052, bcor_RS05395, bcor_RS05400, bcor_RS05410, bcor_RS05480, bcor_RS05485, bcor_RS05490, bcor_RS05555, bcor_RS05575, bcor_RS05990, bcor_RS05995, bcor_RS06000, bcor_RS06080, bcor_RS06135, bcor_RS06270, bcor_RS06275, bcor_RS06280, bcor_RS06550, bcor_RS06575, ppk, bcor_RS06670, bcor_RS06675
L28p-like, and Ribosome: rpmB, rplP, rplC, rplM, rplL, rpsO
Mixed, incl. Thioredoxin-like superfamily, and Coiled coil: bcor_RS07000, bcor_RS00980, bcor_RS01150, bcor_RS01330, bcor_RS01620, bcor_RS01625, bcor_RS01630, bcor_RS01675, bcor_RS01685, bcor_RS01690, bcor_RS01940, bcor_RS07195, bcor_RS02005, bcor_RS02095, bcor_RS02160, bcor_RS02220, bcor_RS03270, bcor_RS03475, bcor_RS03970, bcor_RS03975, bcor_RS04045, bcor_RS04480, bcor_RS05395, bcor_RS05400, bcor_RS05410, bcor_RS05480, bcor_RS05485, bcor_RS05490, bcor_RS05575, bcor_RS05990, bcor_RS05995, bcor_RS06000, bcor_RS06080, bcor_RS06135, bcor_RS06270, bcor_RS06275, bcor_RS06280, bcor_RS06550, bcor_RS06575
Mostly uncharacterized, incl. Thioredoxin-like superfamily, and Cell division site: bcor_RS07000, bcor_RS00980, bcor_RS01150, bcor_RS01330, bcor_RS01675, bcor_RS01685, bcor_RS01690, bcor_RS01940, bcor_RS07195, bcor_RS02005, bcor_RS02095, bcor_RS02220, bcor_RS03270, bcor_RS03475, bcor_RS03970, bcor_RS03975, bcor_RS04045, bcor_RS04480, bcor_RS05395, bcor_RS05410, bcor_RS05480, bcor_RS05485, bcor_RS05490, bcor_RS05575, bcor_RS05990, bcor_RS05995, bcor_RS06000, bcor_RS06080, bcor_RS06135, bcor_RS06270, bcor_RS06275, bcor_RS06280, bcor_RS06575
Mostly uncharacterized, incl. Thioredoxin-like superfamily, and Cell division site: bcor_RS07000, bcor_RS00980, bcor_RS01150, bcor_RS01675, bcor_RS01685, bcor_RS01690, bcor_RS01940, bcor_RS07195, bcor_RS02005, bcor_RS02095, bcor_RS02220, bcor_RS03270, bcor_RS03475, bcor_RS03970, bcor_RS03975, bcor_RS04045, bcor_RS04480, bcor_RS05395, bcor_RS05410, bcor_RS05575, bcor_RS06080, bcor_RS06135, bcor_RS06270, bcor_RS06275, bcor_RS06280, bcor_RS06575
Mixed, incl. Thioredoxin-like superfamily, and Cell division site: bcor_RS07000, bcor_RS01940, bcor_RS07195, bcor_RS02005, bcor_RS02095, bcor_RS02220, bcor_RS03270, bcor_RS03475, bcor_RS03970, bcor_RS03975, bcor_RS04045, bcor_RS05395, bcor_RS05575, bcor_RS06080, bcor_RS06270, bcor_RS06275, bcor_RS06280
Mixed, incl. Thioredoxin-like superfamily, and Mechanosensitive ion channel activity: bcor_RS07000, bcor_RS01940, bcor_RS02095, bcor_RS03270, bcor_RS03970, bcor_RS03975, bcor_RS05575, bcor_RS06080, bcor_RS06270, bcor_RS06275, bcor_RS06280
Mixed, incl. Mechanosensitive ion channel activity, and Cellular polysaccharide metabolic process: bcor_RS02095, bcor_RS03970, bcor_RS03975, bcor_RS05575, bcor_RS06080
Mixed, incl. CHAP domain, and Protein glycosylation: bcor_RS01150, bcor_RS04480, bcor_RS05410, bcor_RS06135, bcor_RS06575
Protein kinase-like domain superfamily, and NAD+ kinase activity: bcor_RS06980, bcor_RS01950, bcor_RS01955, bcor_RS02645, bcor_RS05555
Mixed, incl. ATPase, AAA-type, conserved site, and Tetrahydrofolate biosynthetic process: bcor_RS05305, bcor_RS07295, ftsH, tilS, bcor_RS05330
Secretion, and Transmembrane: bcor_RS06630, bcor_RS06635, bcor_RS07755, bcor_RS06645, bcor_RS06650, bcor_RS06655, bcor_RS07335
Mixed, incl. Von Willebrand factor (vWF) type A domain, and ATPase, AAA-3: bcor_RS04575, ung, bcor_RS04585, bcor_RS04590, bcor_RS04595, bcor_RS04600, bcor_RS04605, bcor_RS04610, bcor_RS04615, bcor_RS04620, bcor_RS04630
Von Willebrand factor (vWF) type A domain, and ATPase, AAA-3: bcor_RS04585, bcor_RS04590, bcor_RS04595, bcor_RS04600, bcor_RS04605, bcor_RS04610
Mixed, incl. Rhomboid-like superfamily, and Sulfuric ester hydrolase activity: bcor_RS06945, BCOR_1013, bcor_RS05000, bcor_RS05010, bcor_RS05015, bcor_RS06885
Mixed, incl. Protein catabolic process, and Transcription factor WhiB: bcor_RS00020, bcor_RS00260, bcor_RS00700, rsmI, bcor_RS01070, bcor_RS01155, bcor_RS01340, bcor_RS01965, bcor_RS01970, bcor_RS01975, bcor_RS02550, bcor_RS07630, bcor_RS02575, sepH, bcor_RS02655, bcor_RS02670, BCOR_0611, whiA, whiB, whiB-2, bcor_RS04170, bcor_RS04440, bcor_RS04450, bcor_RS04640, bcor_RS04645, bcor_RS04650, dop, arc, fmt, bcor_RS04670, bcor_RS04675, nucS, bcor_RS06560
Mostly uncharacterized, incl. Transcription factor WhiB, and Endopeptidase activity: bcor_RS00020, bcor_RS00260, bcor_RS01070, bcor_RS01340, bcor_RS01965, bcor_RS01970, bcor_RS01975, bcor_RS02550, bcor_RS07630, bcor_RS02575, sepH, bcor_RS02655, bcor_RS02670, BCOR_0611, whiA, whiB, whiB-2, bcor_RS04170, bcor_RS04440, bcor_RS04450, nucS
Mostly uncharacterized, incl. Transcription factor WhiB, and Peptidase S16, Lon proteolytic domain: bcor_RS00020, bcor_RS00260, bcor_RS01070, bcor_RS01340, bcor_RS01965, bcor_RS01970, bcor_RS01975, sepH, bcor_RS02655, bcor_RS02670, whiA, whiB, whiB-2, bcor_RS04440, bcor_RS04450, nucS
Mixed, incl. Transcription factor WhiB, and tRNA endonuclease-like domain superfamily: bcor_RS00020, bcor_RS00260, bcor_RS01070, bcor_RS01340, bcor_RS02670, whiA, whiB, whiB-2, bcor_RS04440, bcor_RS04450, nucS
Mixed, incl. Phosphoglycerate mutase family, and Cell cycle process: bcor_RS00260, bcor_RS01070, bcor_RS02670, bcor_RS04440, bcor_RS04450
Mixed, incl. Peptidase S16, Lon proteolytic domain, and Cytosol: bcor_RS01965, bcor_RS01970, bcor_RS01975, sepH, bcor_RS02655
Proteasomal protein catabolic process, and Inositol phosphate metabolism: bcor_RS01155, bcor_RS04640, bcor_RS04645, bcor_RS04650, dop, arc, fmt, bcor_RS04670, bcor_RS04675, bcor_RS06560
